beta-Lactam resistance - Ruminococcus lactaris
KEGG pathway rlr01501
Organism: Ruminococcus lactaris (Prokaryotes > Bacteria > Clostridia > Mediterraneibacter)
Projected from a reference pathway through KEGG orthologs, so not all of it need apply to this organism.
Class: Human Diseases > Drug resistance: antimicrobial

Interactions and regulation (reference wiring, genes placed by orthology):
Key: -> activation, -| inhibition, => induced expression, =| repressed expression, --- binding, -+- dissociation, ..> indirect effect, -/- lost interaction, ... state change.
beta-Lactam antibiotics -> NQ541_07830 [blaR1]
NQ541_07830 [blaR1] -| NQ541_07825 [blaI]

Genes:
NQ541_07830: BlaR1 family beta-lactam sensor/signal transducer [K02172]
NQ541_07825: BlaI/MecI/CopY family transcriptional regulator [K02171]
